Thiamine diphosphate biosynthesis in Mesobacillus campisalis

Class: Cofactor biosynthesis. Proteins placed by automatic annotation (unreviewed entries).

Sub-pathway: 4-methyl-5-(2-phosphoethyl)-thiazole from 5-(2-hydroxyethyl)-4-methylthiazole
Step 1 of 1: hydroxyethylthiazole kinase (EC 2.7.1.50). Genes: thiM (WQ57_08035, A0A0M2SXV8)
  5-(2-hydroxyethyl)-4-methylthiazole + ATP = 4-methyl-5-(2-phosphooxyethyl)-thiazole + ADP + H(+) [RHEA:24212]

Sub-pathway: thiamine phosphate from 4-amino-2-methyl-5-diphosphomethylpyrimidine and 4-methyl-5-(2-phosphoethyl)-thiazole
Step 1 of 1: thiamine phosphate synthase (EC 2.5.1.3). Genes: thiE (WQ57_08045, A0A0M2SWJ4)
  2-(2-carboxy-4-methylthiazol-5-yl)ethyl phosphate + 4-amino-2-methyl-5-(diphosphooxymethyl)pyrimidine + 2 H(+) = thiamine phosphate + CO2 + diphosphate [RHEA:47848]
  2-[(2R,5Z)-2-carboxy-4-methylthiazol-5(2H)-ylidene]ethyl phosphate + 4-amino-2-methyl-5-(diphosphooxymethyl)pyrimidine + 2 H(+) = thiamine phosphate + CO2 + diphosphate [RHEA:47844]
  4-methyl-5-(2-phosphooxyethyl)-thiazole + 4-amino-2-methyl-5-(diphosphooxymethyl)pyrimidine + H(+) = thiamine phosphate + diphosphate [RHEA:22328]

Not placed at a step:
Member: glycine oxidase (EC 1.4.3.19). Genes: WQ57_15490 (A0A0M2SVY3)
  glycine + O2 + H2O = glyoxylate + H2O2 + NH4(+) [RHEA:11532]
Member: tRNA uracil 4-sulfurtransferase (EC 2.8.1.4). Genes: thiI (WQ57_09295, A0A0M2SUY5)
  [ThiI sulfur-carrier protein]-S-sulfanyl-L-cysteine + a uridine in tRNA + 2 reduced [2Fe-2S]-[ferredoxin] + ATP + H(+) = [ThiI sulfur-carrier protein]-L-cysteine + a 4-thiouridine in tRNA + 2 oxidized [2Fe-2S]-[ferredoxin] + AMP + diphosphate [RHEA:24176]
  [ThiS sulfur-carrier protein]-C-terminal Gly-Gly-AMP + S-sulfanyl-L-cysteinyl-[cysteine desulfurase] + AH2 = [ThiS sulfur-carrier protein]-C-terminal-Gly-aminoethanethioate + L-cysteinyl-[cysteine desulfurase] + A + AMP + 2 H(+) [RHEA:43340]
Member: thiazole synthase (EC 2.8.1.10). Genes: thiG (WQ57_15500, A0A0M2SRC0)
  [ThiS sulfur-carrier protein]-C-terminal-Gly-aminoethanethioate + 2-iminoacetate + 1-deoxy-D-xylulose 5-phosphate = [ThiS sulfur-carrier protein]-C-terminal Gly-Gly + 2-[(2R,5Z)-2-carboxy-4-methylthiazol-5(2H)-ylidene]ethyl phosphate + 2 H2O + H(+) [RHEA:26297]
Member: aminopyrimidine aminohydrolase (EC 3.5.99.2). Genes: WQ57_13595 (A0A0M2SXY5)
  4-amino-5-aminomethyl-2-methylpyrimidine + H2O = 4-amino-5-hydroxymethyl-2-methylpyrimidine + NH4(+) [RHEA:31799]
  thiamine + H2O = 5-(2-hydroxyethyl)-4-methylthiazole + 4-amino-5-hydroxymethyl-2-methylpyrimidine + H(+) [RHEA:17509]
